DTDP-L-rhamnose biosynthesis in Shewanella halifaxensis HAW-EB4

Class: Carbohydrate biosynthesis. Proteins placed by automatic annotation (unreviewed entries).

Member: dTDP-4-dehydrorhamnose 3,5-epimerase (EC 5.1.3.13). Genes: Shal_1489 (B0TMI6), Shal_1503 (B0TN83)
  dTDP-4-dehydro-6-deoxy-alpha-D-glucose = dTDP-4-dehydro-beta-L-rhamnose [RHEA:16969]
Member: dTDP-4-dehydrorhamnose reductase (EC 1.1.1.133). Genes: Shal_1488 (B0TMI5), Shal_1520 (B0TNA0), Shal_0610 (B0TS50)
  dTDP-beta-L-rhamnose + NADP(+) = dTDP-4-dehydro-beta-L-rhamnose + NADPH + H(+) [RHEA:21796]
